Organism: Zea mays CML69
Source: MaizeGDB_E2P2_CML69 E2P2 pathway table (computationally predicted pathway/genome database)

Reactions in order:
1. L-alanine + 2-oxoglutarate <=> pyruvate + L-glutamate (EC 2.6.1.2)
   enzyme: alanine transaminase, encoded by Zm00020ab028170, Zm00020ab048890, Zm00020ab109940, Zm00020ab118860, Zm00020ab226530, Zm00020ab226550, Zm00020ab302630, Zm00020ab318370, Zm00020ab331880

Genes (9): Zm00020ab028170, Zm00020ab048890, Zm00020ab109940, Zm00020ab118860, Zm00020ab226530, Zm00020ab226550, Zm00020ab302630, Zm00020ab318370, Zm00020ab331880

This is the pathway L-alanine degradation III

Identifier: ALANINE-DEG3-PWY
Pathway class: L-alanine Degradation
Evidence in the reference record: computational, experimental
References: PMID 19396236

Summary (from the reference record of this pathway):
Not much was known about alanine metabolism in plants until fairly recently. It has been shown that alanine is produced in large amounts and becomes one of the most abundant amino acids in plant roots under hypoxic conditions, and that alanine concentration decreases after the plants were returned to normal oxygen conditions. It is hypothesized that during hypoxia, alanine production maybe an effective mechanism used by plants to conserve nitrogen and carbon atoms that otherwise would be lost by anaerobic fermentation. Upon return to normal oxygen conditions, alanine degradation releases the stored nitrogen and carbon pools. alanine:oxoglutarate aminotransferase (AOAT) catalyzes a reversible reaction that is involved in both biosynthesis and degradation of alanine. The Arabidopsis genome has a gene family of four AOAT genes. Two of them, AOAT1 and AOAT2 (GGAT1 and GGAT2, respectively) were shown, by in vitro assay using recombinant proteins, have four aminotransferase activities, namely glutamate:glyoxylate aminotransferase, alanine:glyoxylate aminotransferase, glutamate:pyruvate aminotransferase and AOAT. The two recombinant proteins exhibited very similar Km values towards amino acid substrates glutamate and alanine, as well as the oxoacid substrates glyoxylate, pyruvate and 2-oxoglutarate. Among the four enzyme activities, glutamate:glyoxylate aminotransferase and alanine:glyoxylate aminotransferase activities were most drastically reduced in the AOAT1 knock-out plants indicating AOAT1 is primarily involved in photorespiration. In agreement with this, the enzyme is located in peroxisomes. AOAT3 (AlaAT2) is predicted located in the mitochondrion. AOAT4 (AlaAT1) is located in the cytosol. Expression of these genes is induced under hypoxic conditions. Comparison of the AOAT4 knock-out mutants with wild type plants for alanine concentration changes over hypoxic stress and the subsequent recovery indicated that AOAT4 is primarily involved in alanine breakdown during recovery from low oxygen stress. Alanine biosynthesis under hypoxia does not require AOAT4 activity. The in vivo role of AOAT2 and AOAT3 is not clear.
